Cell wall organisation > cellulose > cellulose synthase complex (CSC) > microtubule-dependent CSC insertion > regulatory protein (CSI)
Manihot esculenta, MapMan bin assignment (MapMan store resource 540)

Identifier: 21.1.1.4.2
Parent bin: Cell wall organisation > cellulose > cellulose synthase complex (CSC) > microtubule-dependent CSC insertion

Genes assigned to this bin (3):
- LOC110630220 (protein CELLULOSE SYNTHASE INTERACTIVE 1)
- LOC110605602 (protein CELLULOSE SYNTHASE INTERACTIVE 3)
- LOC110628227 (protein CELLULOSE SYNTHASE INTERACTIVE 1)
